Organism: Shimia isoporae. Proteins placed by automatic annotation (unreviewed entries).

Sub-pathway: 5-aminolevulinate from glycine
Step 1 of 1: 5-aminolevulinate synthase (EC 2.3.1.37). Genes: BXY66_1817 (A0A4R1NMV8)
  succinyl-CoA + glycine + H(+) = 5-aminolevulinate + CO2 + CoA [RHEA:12921]

Sub-pathway: coproporphyrinogen-III from 5-aminolevulinate
Step 1 of 4: porphobilinogen synthase (EC 4.2.1.24). Genes: BXY66_1384 (A0A4R1NNF6)
  2 5-aminolevulinate = porphobilinogen + 2 H2O + H(+) [RHEA:24064]
Step 2 of 4: hydroxymethylbilane synthase (EC 2.5.1.61). Genes: hemC (BXY66_0122, A0A4R1NKD0)
  4 porphobilinogen + H2O = hydroxymethylbilane + 4 NH4(+) [RHEA:13185]
Step 4 of 4: uroporphyrinogen decarboxylase (EC 4.1.1.37). Genes: hemE (BXY66_0123, A0A4V6NFR5)
  uroporphyrinogen III + 4 H(+) = coproporphyrinogen III + 4 CO2 [RHEA:19865]

Sub-pathway: protoporphyrinogen-IX from coproporphyrinogen-III (AdoMet route)
Step 1 of 1: coproporphyrinogen dehydrogenase (EC 1.3.98.3). Genes: BXY66_0102 (A0A4R1NKB4)
  coproporphyrinogen III + 2 S-adenosyl-L-methionine = protoporphyrinogen IX + 2 5'-deoxyadenosine + 2 L-methionine + 2 CO2 [RHEA:15425]

Sub-pathway: protoporphyrin-IX from protoporphyrinogen-IX
Step 1 of 1. Genes: BXY66_3517 (A0A4R1N324)
  protoporphyrinogen IX + 3 A = protoporphyrin IX + 3 AH2 [RHEA:62000]

Pathway: protoporphyrin-IX biosynthesis (porphyrin-containing compound metabolism) in Shimia isoporae.
